A KEGG organism pathway
Organism: Myxococcus stipitatus (Prokaryotes > Bacteria > Myxococcota > Myxococcus)
Derived from the reference map by orthology, which does not show that the pathway is active here.
Only part of this genome's gene assignments is listed here.

## Reactions
- Itaconate <=> Itaconyl-CoA. ATP + Itaconate + CoA <=> ADP + Orthophosphate + Itaconyl-CoA (R02404, EC 6.2.1.5). Catalysed by succinyl-CoA synthetase alpha subunit: MYSTI_04431; succinyl-CoA synthetase beta subunit: MYSTI_04432.
- (3S)-Citramalyl-CoA <=> Itaconyl-CoA. (3S)-Citramalyl-CoA <=> Itaconyl-CoA + H2O (R02491, EC 4.2.1.56). Catalysed by itaconyl-CoA hydratase: MYSTI_02518, MYSTI_04298.

Name of this pathway: C5-Branched dibasic acid metabolism - Myxococcus stipitatus
KEGG pathway msd00660
Class: Metabolism > Carbohydrate metabolism
